Protoporphyrin-IX biosynthesis in Streptomyces sviceus ATCC 29083

Class: Porphyrin-containing compound metabolism. Proteins placed by automatic annotation (unreviewed entries).

Sub-pathway: 5-aminolevulinate from L-glutamyl-tRNA(Glu)
Step 1 of 2: glutamyl-tRNA reductase (EC 1.2.1.70). Genes: hemA (SSEG_10179, B5I6Z1)
  (S)-4-amino-5-oxopentanoate + tRNA(Glu) + NADP(+) = L-glutamyl-tRNA(Glu) + NADPH + H(+) [RHEA:12344]
Step 2 of 2: glutamate-1-semialdehyde 2,1-aminomutase (EC 5.4.3.8). Genes: hemL (SSEG_10215, B5I7E6)
  (S)-4-amino-5-oxopentanoate = 5-aminolevulinate [RHEA:14265]

Sub-pathway: coproporphyrinogen-III from 5-aminolevulinate
Step 1 of 4: porphobilinogen synthase (EC 4.2.1.24). Genes: SSEG_07418 (B5I6Y3)
  2 5-aminolevulinate = porphobilinogen + 2 H2O + H(+) [RHEA:24064]
Step 4 of 4: uroporphyrinogen decarboxylase (EC 4.1.1.37). Genes: hemE (SSEG_02881, B5HTG4)
  uroporphyrinogen III + 4 H(+) = coproporphyrinogen III + 4 CO2 [RHEA:19865]
